Peptidoglycan biosynthesis in Cyanobium usitatum str. Tous

Class: Cell wall biogenesis. Proteins placed by automatic annotation (unreviewed entries).

Member: D-alanine--D-alanine ligase (EC 6.3.2.4). Genes: ddl (C7K55_00145, A0A2P7N167)
  2 D-alanine + ATP = D-alanyl-D-alanine + ADP + phosphate + H(+) [RHEA:11224]
Member: UDP-N-acetylmuramate dehydrogenase (EC 1.3.1.98). Genes: murB (C7K55_09595, A0A2P7MU26)
  UDP-N-acetyl-alpha-D-muramate + NADP(+) = UDP-N-acetyl-3-O-(1-carboxyvinyl)-alpha-D-glucosamine + NADPH + H(+) [RHEA:12248]
Member: glutamate racemase (EC 5.1.1.3). Genes: murI (C7K55_02865, A0A2P7N0C1)
  L-glutamate = D-glutamate [RHEA:12813]
Member: UDP-N-acetylmuramoyl-L-alanine--D-glutamate ligase (EC 6.3.2.9). Genes: murD (C7K55_04910, A0A2P7MYF0)
  UDP-N-acetyl-alpha-D-muramoyl-L-alanine + D-glutamate + ATP = UDP-N-acetyl-alpha-D-muramoyl-L-alanyl-D-glutamate + ADP + phosphate + H(+) [RHEA:16429]
Member: UDP-N-acetylglucosamine 1-carboxyvinyltransferase (EC 2.5.1.7). Genes: murA (C7K55_00210, A0A2P7N185)
  phosphoenolpyruvate + UDP-N-acetyl-alpha-D-glucosamine = UDP-N-acetyl-3-O-(1-carboxyvinyl)-alpha-D-glucosamine + phosphate [RHEA:18681]
Member: UDP-N-acetylmuramate--L-alanine ligase (EC 6.3.2.8). Genes: murC (C7K55_09590, A0A2P7MU56)
  UDP-N-acetyl-alpha-D-muramate + L-alanine + ATP = UDP-N-acetyl-alpha-D-muramoyl-L-alanine + ADP + phosphate + H(+) [RHEA:23372]
Member: UDP-N-acetylmuramoyl-L-alanyl-D-glutamate--2,6-diaminopimelate ligase (EC 6.3.2.13). Genes: murE (C7K55_00255, A0A2P7N177)
  UDP-N-acetyl-alpha-D-muramoyl-L-alanyl-D-glutamate + meso-2,6-diaminopimelate + ATP = UDP-N-acetyl-alpha-D-muramoyl-L-alanyl-gamma-D-glutamyl-meso-2,6-diaminopimelate + ADP + phosphate + H(+) [RHEA:23676]
Member: peptidoglycan glycosyltransferase (EC 2.4.99.28). Genes: rodA (C7K55_08745, A0A2P7MUB8)
  [GlcNAc-(1->4)-Mur2Ac(oyl-L-Ala-gamma-D-Glu-L-Lys-D-Ala-D-Ala)](n)-di-trans,octa-cis-undecaprenyl diphosphate + beta-D-GlcNAc-(1->4)-Mur2Ac(oyl-L-Ala-gamma-D-Glu-L-Lys-D-Ala-D-Ala)-di-trans,octa-cis-undecaprenyl diphosphate = [GlcNAc-(1->4)-Mur2Ac(oyl-L-Ala-gamma-D-Glu-L-Lys-D-Ala-D-Ala)](n+1)-di-trans,octa-cis-undecaprenyl diphosphate + di-trans,octa-cis-undecaprenyl diphosphate + H(+) [RHEA:23708]
Member: UDP-N-acetylmuramoyl-tripeptide--D-alanyl-D-alanine ligase (EC 6.3.2.10). Genes: murF (C7K55_02915, A0A2P7N0D1)
  D-alanyl-D-alanine + UDP-N-acetyl-alpha-D-muramoyl-L-alanyl-gamma-D-glutamyl-meso-2,6-diaminopimelate + ATP = UDP-N-acetyl-alpha-D-muramoyl-L-alanyl-gamma-D-glutamyl-meso-2,6-diaminopimeloyl-D-alanyl-D-alanine + ADP + phosphate + H(+) [RHEA:28374]
Member: phospho-N-acetylmuramoyl-pentapeptide-transferase (EC 2.7.8.13). Genes: mraY (C7K55_06295, A0A2P7MWQ8)
  UDP-N-acetyl-alpha-D-muramoyl-L-alanyl-gamma-D-glutamyl-meso-2,6-diaminopimeloyl-D-alanyl-D-alanine + di-trans,octa-cis-undecaprenyl phosphate = di-trans,octa-cis-undecaprenyl diphospho-N-acetyl-alpha-D-muramoyl-L-alanyl-D-glutamyl-meso-2,6-diaminopimeloyl-D-alanyl-D-alanine + UMP [RHEA:28386]
Member: undecaprenyldiphospho-muramoylpentapeptide beta-N-acetylglucosaminyltransferase (EC 2.4.1.227). Genes: murG (C7K55_11590, A0A2P7MSD3)
  di-trans,octa-cis-undecaprenyl diphospho-N-acetyl-alpha-D-muramoyl-L-alanyl-D-glutamyl-meso-2,6-diaminopimeloyl-D-alanyl-D-alanine + UDP-N-acetyl-alpha-D-glucosamine = di-trans,octa-cis-undecaprenyl diphospho-[N-acetyl-alpha-D-glucosaminyl-(1->4)]-N-acetyl-alpha-D-muramoyl-L-alanyl-D-glutamyl-meso-2,6-diaminopimeloyl-D-alanyl-D-alanine + UDP + H(+) [RHEA:31227]
Other members. Genes: mviN (C7K55_08330, A0A2P7MV19), C7K55_05475 (A0A2P7MXF2), C7K55_02930 (A0A2P7N0D2), C7K55_01970 (A0A2P7N0I5)
